Lipoprotein biosynthesis (diacylglyceryl transfer) in Dyella psychrodurans

Class: Protein modification. Proteins placed by automatic annotation (unreviewed entries).

Member: phosphatidylglycerol--prolipoprotein diacylglyceryl transferase (EC 2.5.1.145). Genes: lgt (DWU99_07365, A0A370XAN7)
  L-cysteinyl-[prolipoprotein] + a 1,2-diacyl-sn-glycero-3-phospho-(1'-sn-glycerol) = an S-1,2-diacyl-sn-glyceryl-L-cysteinyl-[prolipoprotein] + sn-glycerol 1-phosphate + H(+) [RHEA:56712]
